Malonyl-CoA biosynthesis in Trinickia violacea

Class: Lipid metabolism. Proteins placed by automatic annotation (unreviewed entries).

Sub-pathway: malonyl-CoA from acetyl-CoA
Step 1 of 1: biotin carboxylase (EC 6.3.4.14). Genes: accC (FAZ95_19065, A0A4P8ITG6)
  N(6)-biotinyl-L-lysyl-[protein] + hydrogencarbonate + ATP = N(6)-carboxybiotinyl-L-lysyl-[protein] + ADP + phosphate + H(+) [RHEA:13501]
Step 1 of 1: acetyl-CoA carboxytransferase (EC 2.1.3.15). Genes: accA (FAZ95_08810, A0A4P8IMS1), accD (FAZ95_37670, A0A4P8J3U1)
  N(6)-carboxybiotinyl-L-lysyl-[protein] + acetyl-CoA = N(6)-biotinyl-L-lysyl-[protein] + malonyl-CoA [RHEA:54728]
